Vitamin B6 metabolism - Thermaerobacter marianensis
KEGG pathway tmr00750
Organism: Thermaerobacter marianensis (Prokaryotes > Bacteria > Clostridia > Thermaerobacter)
The steps and any description are KEGG's general ones. This genome's genes are matched to them by orthology.
Class: Metabolism > Metabolism of cofactors and vitamins

## Reactions
D-Ribose 5-phosphate + D-Glyceraldehyde 3-phosphate + L-Glutamine => Pyridoxal phosphate. D-Ribose 5-phosphate + D-Glyceraldehyde 3-phosphate + L-Glutamine <=> Pyridoxal phosphate + L-Glutamate + 3 H2O + Orthophosphate (R10089, EC 4.3.3.6). Catalysed by pyridoxal 5'-phosphate synthase pdxS subunit: Tmar_0531; pyridoxal 5'-phosphate synthase pdxT subunit: Tmar_0532.
O-Phospho-4-hydroxy-L-threonine => 4-Hydroxy-L-threonine. O-Phospho-4-hydroxy-L-threonine + H2O <=> 4-Hydroxy-L-threonine + Orthophosphate (R05086, EC 4.2.3.1). Catalysed by threonine synthase: Tmar_1741, Tmar_1985.

## Modules complete in this genome
Pyridoxal phosphate biosynthesis, R5P + glyceraldehyde-3P + glutamine => pyridoxal-P (M00916)
